# One carbon pool by folate - Streptomyces ferrugineus
KEGG pathway sfeu00670
Organism: Streptomyces ferrugineus (Prokaryotes > Bacteria > Actinomycetota > Streptomyces)
The steps and any description are KEGG's general ones. This genome's genes are matched to them by orthology.
Only part of this genome's gene assignments is listed here.
Class: Metabolism > Metabolism of cofactors and vitamins

## Methionine degradation (module M00035, complete in this genome)
1. L-Methionine => S-Adenosyl-L-methionine. Orthophosphate + Diphosphate + S-Adenosyl-L-methionine <=> ATP + L-Methionine + H2O (R00177, EC 2.5.1.6). Catalysed by S-adenosylmethionine synthetase: IM697_15290.
2. S-Adenosyl-L-methionine => S-Adenosyl-L-homocysteine. S-Adenosyl-L-methionine + DNA cytosine <=> S-Adenosyl-L-homocysteine + 5-Methylcytosine in DNA (R04858, EC 2.1.1.37). Catalysed by DNA (cytosine-5)-methyltransferase 1: IM697_06790, IM697_06795, IM697_18525.
3. S-Adenosyl-L-homocysteine => L-Homocysteine. S-Adenosyl-L-homocysteine + H2O <=> Adenosine + L-Homocysteine (R00192, EC 3.13.2.1). Catalysed by adenosylhomocysteinase: IM697_05930.
4. L-Serine + L-Homocysteine => L-Cystathionine. L-Serine + L-Homocysteine <=> L-Cystathionine + H2O (R01290, EC 4.2.1.22). Catalysed by cystathionine beta-synthase: IM697_05565.

## Betaine biosynthesis, choline => betaine (module M00555, complete in this genome)
1. Choline => Betaine aldehyde. Choline + Acceptor <=> Betaine aldehyde + Reduced acceptor (R01025, EC 1.1.99.1). Catalysed by choline dehydrogenase: betA (IM697_16315).
2. Betaine aldehyde => Betaine. Betaine aldehyde + NAD+ + H2O <=> Betaine + NADH + 2 H+ (R02565, EC 1.2.1.8). Catalysed by betaine-aldehyde dehydrogenase: IM697_16330, IM697_34955, IM697_35000, IM697_39830. Alternatively: Betaine aldehyde + NADP+ + H2O <=> Betaine + NADPH + 2 H+ (R02566, EC 1.2.1.8). Catalysed by betaine-aldehyde dehydrogenase: IM697_16330, IM697_34955, IM697_35000, IM697_39830.

## C1-unit interconversion, prokaryotes (module M00140, partly present)
1. Tetrahydrofolate <=> 5,10-Methylenetetrahydrofolate. 5,10-Methylenetetrahydrofolate + Glycine + H2O <=> Tetrahydrofolate + L-Serine (R00945, EC 2.1.2.1). Catalysed by glycine hydroxymethyltransferase: IM697_16430, IM697_30430, IM697_35950, IM697_36550, IM697_39730, IM697_42490.
2. 5,10-Methylenetetrahydrofolate <=> 5,10-Methenyltetrahydrofolate. 5,10-Methylenetetrahydrofolate + NADP+ <=> 5,10-Methenyltetrahydrofolate + NADPH (R01220, EC 1.5.1.5). Catalysed by methylenetetrahydrofolate dehydrogenase (NADP+) / methenyltetrahydrofolate cyclohydrolase: IM697_16375, IM697_39935.
3. 5,10-Methenyltetrahydrofolate <=> 10-Formyltetrahydrofolate. 5,10-Methenyltetrahydrofolate + H2O <=> 10-Formyltetrahydrofolate + H+ (R01655, EC 3.5.4.9). Catalysed by methylenetetrahydrofolate dehydrogenase (NADP+) / methenyltetrahydrofolate cyclohydrolase: IM697_16375, IM697_39935.
4. 10-Formyltetrahydrofolate <=> Tetrahydrofolate. Reaction R00943.

## Further reactions
L-Cystathionine => L-Cysteine. L-Cystathionine + H2O <=> L-Cysteine + Ammonia + 2-Oxobutanoate (R01001, EC 4.4.1.1). Catalysed by cystathionine gamma-lyase: IM697_01340.
5-Methyltetrahydrofolate <=> Tetrahydrofolate. 5-Methyltetrahydrofolate + L-Homocysteine <=> Tetrahydrofolate + L-Methionine (R00946, EC 2.1.1.13). Catalysed by 5-methyltetrahydrofolate--homocysteine methyltransferase: metH (IM697_14280).
Tetrahydrofolate <=> 5,10-Methylenetetrahydrofolate. [Protein]-S8-aminomethyldihydrolipoyllysine + Tetrahydrofolate <=> Dihydrolipoylprotein + 5,10-Methylenetetrahydrofolate + Ammonia (R04125, EC 2.1.2.10). Catalysed by glycine cleavage system T protein (aminomethyltransferase): gcvT (IM697_35940).
5,10-Methylenetetrahydrofolate <=> Dihydrofolate. dUMP + 5,10-Methylenetetrahydrofolate <=> Dihydrofolate + dTMP (R02101, EC 2.1.1.45). Catalysed by thymidylate synthase: IM697_18290.
5,10-Methylenetetrahydrofolate <=> Tetrahydrofolate. 5,10-Methylenetetrahydrofolate + dUMP + NADPH + H+ <=> Tetrahydrofolate + dTMP + NADP+ (R06613, EC 2.1.1.148). Catalysed by thymidylate synthase (FAD): IM697_34440.
5,10-Methylenetetrahydrofolate => 5-Methyltetrahydrofolate. 5-Methyltetrahydrofolate + NAD+ <=> 5,10-Methylenetetrahydrofolate + NADH + H+ (R07168, EC 1.5.1.54). Catalysed by methylenetetrahydrofolate reductase (NADH): metF (IM697_11360), IM697_16320.
5,10-Methenyltetrahydrofolate => Folinic acid. Folinic acid <=> 5,10-Methenyltetrahydrofolate + H2O (R02300, EC 2.1.2.10). Catalysed by glycine cleavage system T protein (aminomethyltransferase): gcvT.
Folinic acid => 5,10-Methenyltetrahydrofolate. ATP + Folinic acid + H+ <=> ADP + Orthophosphate + 5,10-Methenyltetrahydrofolate (R02301, EC 6.3.3.2). Catalysed by 5-formyltetrahydrofolate cyclo-ligase: IM697_00530, IM697_04985, IM697_06965.
5,10-Methenyltetrahydrofolate => Tetrahydrofolate. 5'-Phosphoribosylglycinamide + 5,10-Methenyltetrahydrofolate + H2O <=> 5'-Phosphoribosyl-N-formylglycinamide + Tetrahydrofolate (R04326, EC 2.1.2.2). Catalysed by phosphoribosylglycinamide formyltransferase 1: IM697_40025, IM697_42635.
10-Formyltetrahydrofolate => Tetrahydrofolate. 10-Formyltetrahydrofolate + H2O <=> Formate + Tetrahydrofolate (R00944, EC 3.5.1.10). Catalysed by formyltetrahydrofolate deformylase: purU (IM697_04105), purU (IM697_16390).
10-Formyltetrahydrofolate <=> Tetrahydrofolate. 10-Formyltetrahydrofolate + 5'-Phosphoribosylglycinamide <=> Tetrahydrofolate + 5'-Phosphoribosyl-N-formylglycinamide (R04325, EC 2.1.2.2). Catalysed by phosphoribosylglycinamide formyltransferase 1: IM697_40025, IM697_42635.
10-Formyltetrahydrofolate <=> Tetrahydrofolate. 10-Formyltetrahydrofolate + 1-(5'-Phosphoribosyl)-5-amino-4-imidazolecarboxamide <=> Tetrahydrofolate + 1-(5'-Phosphoribosyl)-5-formamido-4-imidazolecarboxamide (R04560, EC 2.1.2.3). Catalysed by phosphoribosylaminoimidazolecarboxamide formyltransferase / IMP cyclohydrolase: purH (IM697_40020).
L-Homocysteine => L-Methionine. S-Methyl-L-methionine + L-Homocysteine <=> 2 L-Methionine (R11063, EC 2.1.1.10). Catalysed by homocysteine S-methyltransferase: mmuM (IM697_32275).

## Other genes on the map
gcvP (IM697_15905): aminomethyl-transferring glycine dehydrogenase [K00281; EC 1.4.4.2]
lpdA (IM697_10955): dihydrolipoyl dehydrogenase [K00382; EC 1.8.1.4]
lpdA (IM697_18820): dihydrolipoyl dehydrogenase [K00382; EC 1.8.1.4]
gcvH (IM697_16425): glycine cleavage system H protein [K02437]
gcvH (IM697_35945): glycine cleavage system H protein [K02437]

## Modules complete in this genome
Methionine degradation (M00035)
Cysteine biosynthesis, homocysteine + serine => cysteine (M00338)
Betaine biosynthesis, choline => betaine (M00555)
Glycine cleavage system (M00621)
